Organism: Lolium perenne
Source: MapMan bin assignment (PLAZA 5.0)

Genes assigned to this bin (2):
- V3.Lp_chr6_0G13900
- V3.Lp_chr2_0G4236

MapMan bin: Protein modification > acetylation > N-terminal acetylase (NAA60)
Identifier: 18.2.7
Parent bin: Protein modification > acetylation
